Organism: Domibacillus antri. Proteins placed by automatic annotation (unreviewed entries).

Member: 6-carboxytetrahydropterin synthase (EC 4.1.2.50). Genes: BTO30_08245 (A0A1Q8Q5Q6), BTO30_03145 (A0A1Q8Q8S6)
  7,8-dihydroneopterin 3'-triphosphate + H2O = 6-carboxy-5,6,7,8-tetrahydropterin + triphosphate + acetaldehyde + 2 H(+) [RHEA:27966]
Member: 7-carboxy-7-deazaguanine synthase (EC 4.3.99.3). Genes: queE (BTO30_03150, A0A1Q8Q8S4)
  6-carboxy-5,6,7,8-tetrahydropterin + H(+) = 7-carboxy-7-carbaguanine + NH4(+) [RHEA:27974]
Member: 7-cyano-7-deazaguanine synthase (EC 6.3.4.20). Genes: queC (BTO30_03140, A0A1Q8Q8Z7)
  7-carboxy-7-carbaguanine + NH4(+) + 2 ATP = 7-cyano-7-carbaguanine + 2 AMP + 2 diphosphate + 2 H(+) [RHEA:27982]

Pathway: 7-cyano-7-deazaguanine biosynthesis (purine metabolism) in Domibacillus antri.
